Organism: Tremella mesenterica. Proteins placed by automatic annotation (unreviewed entries).

Sub-pathway: UDP-alpha-D-xylose from UDP-alpha-D-glucuronate
Step 1 of 1: UDP-glucuronate decarboxylase (EC 4.1.1.35). Genes: M231_01502 (A0A4Q1BST4)
  UDP-alpha-D-glucuronate + H(+) = UDP-alpha-D-xylose + CO2 [RHEA:23916]

Pathway: UDP-alpha-D-xylose biosynthesis (nucleotide-sugar biosynthesis) in Tremella mesenterica.
